# Bacterial secretion system - Xanthomonas hydrangeae
KEGG pathway xhd03070
Organism: Xanthomonas hydrangeae (Prokaryotes > Bacteria > other Gammaproteobacteria > Xanthomonas)
Projected from a reference pathway through KEGG orthologs, so not all of it need apply to this organism.
Class: Environmental Information Processing > Membrane transport

Genes:
- tolC (LMG31886_09070): Outer membrane protein TolC [K12340]
- sctC (LMG31886_05540): Type 3 secretion system secretin [K03219]
- LMG31886_05480: hypothetical protein [K03222]
- spaP (LMG31886_05410): Surface presentation of antigens protein SpaP [K03226]
- LMG31886_05400: hypothetical protein [K03227]
- LMG31886_05530: hypothetical protein [K03228]
- yscU (LMG31886_05450): Yop proteins translocation protein U [K03229]
- ssaV (LMG31886_05440): Secretion system apparatus protein SsaV [K03230]
- yscN (LMG31886_05510): putative ATP synthase YscN [K03224; EC 7.4.2.8]
- LMG31886_05420: hypothetical protein [K03225]
- LMG31886_05500: hypothetical protein [K03223]
- gspD2 (LMG31886_08110): Secretin GspD 2 [K02453]
- xpsD (LMG31886_36200): Secretin XpsD [K02453]
- LMG31886_08100: hypothetical protein [K02452]
- epsF_1 (LMG31886_08130): Type II secretion system protein F [K02455]
- gspF (LMG31886_36290): Putative type II secretion system protein F [K02455]
- xcpT_1 (LMG31886_08140): Type II secretion system protein G [K02456]
- xcpT_2 (LMG31886_36280): Type II secretion system protein G [K02456]
- LMG31886_08150: hypothetical protein [K02457]
- LMG31886_36270: hypothetical protein [K02457]
- LMG31886_08160: hypothetical protein [K02458]
- LMG31886_36260: hypothetical protein [K02458]
- xcpW (LMG31886_08170): Type II secretion system protein J [K02459]
- LMG31886_36250: hypothetical protein [K02459]
- xcpX (LMG31886_08180): Type II secretion system protein K [K02460]
- LMG31886_36240: hypothetical protein [K02460]
- LMG31886_08190: hypothetical protein [K02461]
- LMG31886_36230: hypothetical protein [K02461]
- LMG31886_08200: hypothetical protein [K02462]
- LMG31886_36220: hypothetical protein [K02462]
- epsE (LMG31886_08120): Type II secretion system protein E [K02454; EC 7.4.2.8]
- xpsE (LMG31886_36300): Type II secretion system protein E [K02454; EC 7.4.2.8]
- LMG31886_43130: hypothetical protein [K02454; EC 7.4.2.8]
- secD (LMG31886_17810): Protein translocase subunit SecD [K03072]
- secF (LMG31886_17820): Protein translocase subunit SecF [K03074]
- secE (LMG31886_33880): Protein translocase subunit SecE [K03073]
- LMG31886_16400: hypothetical protein [K03075]
- secY (LMG31886_33550): Protein translocase subunit SecY [K03076]
- yajC (LMG31886_17800): Sec translocon accessory complex subunit YajC [K03210]
- yidC (LMG31886_44900): Membrane protein insertase YidC [K03217]
- secA (LMG31886_35430): Protein translocase subunit SecA [K03070; EC 7.4.2.8]
- ftsY_1 (LMG31886_17360): Signal recognition particle receptor FtsY [K03110]
- secB (LMG31886_02390): Protein-export protein SecB [K03071]
- ffh (LMG31886_30400): Signal recognition particle protein [K03106; EC 3.6.5.4]
- tatA (LMG31886_43200): Sec-independent protein translocase protein TatA [K03116]
- tatB (LMG31886_43190): Sec-independent protein translocase protein TatB [K03117]
- tatC (LMG31886_43180): Sec-independent protein translocase protein TatC [K03118]
- LMG31886_16890: hypothetical protein [K03194]
- LMG31886_16900: hypothetical protein [K03197]
- LMG31886_16910: hypothetical protein [K03198]
- ptlF (LMG31886_16860): Type IV secretion system protein PtlF [K03204]
- LMG31886_20980: hypothetical protein [K03201]
- LMG31886_41550: hypothetical protein [K03201]
- LMG31886_41580: hypothetical protein [K03201]
- LMG31886_16850: hypothetical protein [K03203]
- LMG31886_16870: Type IV secretion system protein virB10 [K03195]
- virB4 (LMG31886_16920): Type IV secretion system protein virB4 [K03199; EC 7.4.2.8]
- LMG31886_16880: Type IV secretion system protein VirB11 [K03196; EC 7.4.2.8]
- virD4 (LMG31886_16830): Protein VirD4 [K03205; EC 7.4.2.8]
- LMG31886_45190: conjugal transfer protein TraG
